# Integrated stress response (ISR) signaling pathway - Streptomyces globisporus
KEGG pathway sgb04156
Organism: Streptomyces globisporus (Prokaryotes > Bacteria > Actinomycetota > Streptomyces)
The steps and any description are KEGG's general ones. This genome's genes are matched to them by orthology.
Class: Cellular Processes > Cell growth and death

Genes:
WQO_32730: molecular chaperone HtpG [K04079]
WQO_10060: tRNA-Met [K14230]
WQO_16175: tRNA-Met [K14230]
WQO_21235: tRNA-Met [K14230]
WQO_23910: tRNA-Met [K14230]
WQO_23920: tRNA-Met [K14230]
dnaK (WQO_18460): molecular chaperone DnaK [K04043]
WQO_32780: molecular chaperone DnaK [K04043]
groEL (WQO_19565): molecular chaperone GroEL [K04077; EC 5.6.1.7]
groEL (WQO_21715): molecular chaperone GroEL [K04077; EC 5.6.1.7]
